MapMan bin: Protein homeostasis > protein quality control > Hsp90 chaperone system > chaperone (Hsp90)
Species: Panicum hallii
Database: MapMan bin assignment (PLAZA 5.0)
Identifier: 19.1.6.1
Parent bin: Protein homeostasis > protein quality control > Hsp90 chaperone system

Genes assigned to this bin (7):
- Pahal.6G252600
- Pahal.4G012500
- Pahal.6G244500
- Pahal.6G252400
- Pahal.6G203200
- Pahal.7G009900
- Pahal.3G446000
